# Kalax.0564s0015 targets (part 1 of 2)

Organism: Kalanchoe marnieriana
Source: PlantRegMap
Method: promoter scan with the factor's binding motif, no further support

Genes with the motif in their promoter (2136):
Kalax.0001s0003, Kalax.0001s0037, Kalax.0001s0051, Kalax.0001s0055, Kalax.0001s0056, Kalax.0001s0057, Kalax.0001s0060, Kalax.0001s0092, Kalax.0001s0094, Kalax.0001s0104, Kalax.0001s0171, Kalax.0001s0257, Kalax.0001s0260, Kalax.0002s0017, Kalax.0002s0019, Kalax.0002s0023, Kalax.0002s0036, Kalax.0002s0060, Kalax.0002s0068, Kalax.0002s0085, Kalax.0002s0087, Kalax.0002s0088, Kalax.0002s0142, Kalax.0002s0144, Kalax.0002s0170,
Kalax.0002s0183, Kalax.0002s0186, Kalax.0002s0190, Kalax.0002s0213, Kalax.0002s0237, Kalax.0002s0297, Kalax.0003s0006, Kalax.0003s0007, Kalax.0003s0067, Kalax.0003s0137, Kalax.0003s0149, Kalax.0003s0200, Kalax.0003s0230, Kalax.0003s0231, Kalax.0003s0269, Kalax.0004s0056, Kalax.0004s0086, Kalax.0004s0102, Kalax.0004s0135, Kalax.0004s0147, Kalax.0004s0156, Kalax.0004s0189, Kalax.0004s0190, Kalax.0004s0208, Kalax.0004s0235,
Kalax.0004s0252, Kalax.0004s0286, Kalax.0004s0287, Kalax.0004s0326, Kalax.0005s0030, Kalax.0005s0045, Kalax.0005s0105, Kalax.0005s0132, Kalax.0005s0141, Kalax.0005s0153, Kalax.0005s0162, Kalax.0005s0176, Kalax.0005s0243, Kalax.0005s0249, Kalax.0005s0252, Kalax.0005s0257, Kalax.0005s0260, Kalax.0005s0265, Kalax.0005s0269, Kalax.0005s0295, Kalax.0005s0296, Kalax.0006s0042, Kalax.0006s0058, Kalax.0006s0082, Kalax.0006s0088,
Kalax.0006s0154, Kalax.0006s0177, Kalax.0006s0184, Kalax.0006s0215, Kalax.0006s0232, Kalax.0006s0236, Kalax.0006s0242, Kalax.0007s0009, Kalax.0007s0127, Kalax.0007s0136, Kalax.0007s0185, Kalax.0007s0209, Kalax.0007s0213, Kalax.0007s0217, Kalax.0007s0225, Kalax.0008s0012, Kalax.0008s0027, Kalax.0008s0033, Kalax.0008s0034, Kalax.0008s0073, Kalax.0008s0077, Kalax.0008s0080, Kalax.0008s0092, Kalax.0008s0124, Kalax.0008s0127,
Kalax.0008s0145, Kalax.0008s0196, Kalax.0008s0199, Kalax.0008s0202, Kalax.0008s0203, Kalax.0008s0222, Kalax.0009s0031, Kalax.0009s0062, Kalax.0009s0128, Kalax.0009s0141, Kalax.0009s0246, Kalax.0009s0282, Kalax.0009s0283, Kalax.0010s0003, Kalax.0010s0010, Kalax.0010s0065, Kalax.0010s0138, Kalax.0010s0144, Kalax.0010s0153, Kalax.0010s0170, Kalax.0010s0171, Kalax.0010s0180, Kalax.0010s0194, Kalax.0010s0202, Kalax.0011s0029,
Kalax.0011s0054, Kalax.0011s0060, Kalax.0011s0069, Kalax.0011s0076, Kalax.0011s0097, Kalax.0011s0099, Kalax.0011s0117, Kalax.0011s0155, Kalax.0011s0163, Kalax.0011s0207, Kalax.0011s0208, Kalax.0012s0003, Kalax.0012s0020, Kalax.0012s0035, Kalax.0012s0044, Kalax.0012s0076, Kalax.0012s0190, Kalax.0012s0218, Kalax.0012s0225, Kalax.0012s0226, Kalax.0012s0257, Kalax.0013s0021, Kalax.0013s0023, Kalax.0013s0024, Kalax.0013s0025,
Kalax.0013s0032, Kalax.0013s0075, Kalax.0013s0091, Kalax.0013s0129, Kalax.0013s0140, Kalax.0013s0168, Kalax.0013s0220, Kalax.0013s0247, Kalax.0013s0262, Kalax.0014s0023, Kalax.0014s0024, Kalax.0014s0045, Kalax.0014s0090, Kalax.0014s0103, Kalax.0014s0111, Kalax.0014s0117, Kalax.0014s0120, Kalax.0014s0121, Kalax.0014s0128, Kalax.0014s0130, Kalax.0014s0135, Kalax.0014s0157, Kalax.0014s0162, Kalax.0014s0166, Kalax.0014s0171,
Kalax.0014s0186, Kalax.0015s0021, Kalax.0015s0050, Kalax.0015s0064, Kalax.0015s0105, Kalax.0015s0106, Kalax.0015s0113, Kalax.0015s0115, Kalax.0015s0120, Kalax.0015s0125, Kalax.0015s0130, Kalax.0015s0141, Kalax.0015s0165, Kalax.0015s0170, Kalax.0015s0171, Kalax.0015s0208, Kalax.0016s0076, Kalax.0016s0102, Kalax.0016s0114, Kalax.0016s0145, Kalax.0016s0147, Kalax.0016s0157, Kalax.0016s0168, Kalax.0016s0180, Kalax.0016s0193,
Kalax.0016s0199, Kalax.0016s0225, Kalax.0016s0235, Kalax.0017s0060, Kalax.0017s0110, Kalax.0017s0146, Kalax.0017s0152, Kalax.0017s0162, Kalax.0017s0191, Kalax.0017s0201, Kalax.0017s0207, Kalax.0017s0226, Kalax.0018s0004, Kalax.0018s0013, Kalax.0018s0059, Kalax.0018s0066, Kalax.0018s0091, Kalax.0018s0098, Kalax.0018s0146, Kalax.0018s0181, Kalax.0019s0006, Kalax.0019s0028, Kalax.0019s0033, Kalax.0019s0057, Kalax.0019s0058,
Kalax.0019s0073, Kalax.0019s0106, Kalax.0019s0114, Kalax.0019s0140, Kalax.0019s0145, Kalax.0019s0169, Kalax.0020s0040, Kalax.0020s0052, Kalax.0020s0062, Kalax.0020s0065, Kalax.0020s0088, Kalax.0020s0177, Kalax.0020s0178, Kalax.0020s0209, Kalax.0021s0011, Kalax.0021s0031, Kalax.0021s0034, Kalax.0021s0053, Kalax.0021s0073, Kalax.0021s0114, Kalax.0021s0115, Kalax.0021s0135, Kalax.0022s0006, Kalax.0022s0054, Kalax.0022s0069,
Kalax.0022s0079, Kalax.0022s0110, Kalax.0022s0111, Kalax.0022s0121, Kalax.0022s0128, Kalax.0022s0152, Kalax.0022s0164, Kalax.0022s0165, Kalax.0022s0179, Kalax.0022s0187, Kalax.0022s0193, Kalax.0022s0199, Kalax.0022s0200, Kalax.0023s0028, Kalax.0023s0034, Kalax.0023s0050, Kalax.0023s0059, Kalax.0023s0065, Kalax.0023s0080, Kalax.0023s0083, Kalax.0023s0137, Kalax.0024s0026, Kalax.0024s0027, Kalax.0024s0046, Kalax.0024s0056,
Kalax.0024s0063, Kalax.0024s0124, Kalax.0024s0184, Kalax.0025s0013, Kalax.0025s0021, Kalax.0025s0059, Kalax.0025s0084, Kalax.0025s0099, Kalax.0025s0102, Kalax.0025s0112, Kalax.0025s0140, Kalax.0026s0015, Kalax.0026s0023, Kalax.0026s0031, Kalax.0026s0070, Kalax.0026s0108, Kalax.0026s0121, Kalax.0026s0140, Kalax.0026s0149, Kalax.0026s0167, Kalax.0026s0169, Kalax.0026s0197, Kalax.0027s0018, Kalax.0027s0036, Kalax.0027s0092,
Kalax.0027s0101, Kalax.0027s0146, Kalax.0028s0029, Kalax.0028s0055, Kalax.0028s0056, Kalax.0028s0081, Kalax.0028s0104, Kalax.0028s0106, Kalax.0028s0109, Kalax.0028s0113, Kalax.0028s0190, Kalax.0028s0193, Kalax.0029s0012, Kalax.0029s0036, Kalax.0029s0039, Kalax.0029s0057, Kalax.0029s0067, Kalax.0029s0087, Kalax.0030s0024, Kalax.0030s0036, Kalax.0030s0073, Kalax.0030s0104, Kalax.0030s0122, Kalax.0030s0149, Kalax.0031s0036,
Kalax.0031s0056, Kalax.0031s0061, Kalax.0031s0101, Kalax.0031s0126, Kalax.0031s0127, Kalax.0032s0014, Kalax.0032s0036, Kalax.0032s0065, Kalax.0032s0095, Kalax.0032s0111, Kalax.0032s0112, Kalax.0032s0128, Kalax.0032s0129, Kalax.0032s0136, Kalax.0033s0048, Kalax.0033s0049, Kalax.0033s0051, Kalax.0033s0075, Kalax.0033s0080, Kalax.0033s0112, Kalax.0033s0142, Kalax.0033s0151, Kalax.0033s0158, Kalax.0034s0035, Kalax.0034s0077,
Kalax.0034s0086, Kalax.0034s0106, Kalax.0034s0157, Kalax.0034s0169, Kalax.0034s0170, Kalax.0034s0182, Kalax.0034s0184, Kalax.0035s0022, Kalax.0035s0032, Kalax.0035s0039, Kalax.0035s0044, Kalax.0035s0066, Kalax.0035s0085, Kalax.0035s0102, Kalax.0035s0105, Kalax.0036s0033, Kalax.0036s0049, Kalax.0036s0084, Kalax.0036s0096, Kalax.0036s0103, Kalax.0036s0147, Kalax.0036s0162, Kalax.0037s0043, Kalax.0037s0069, Kalax.0037s0096,
Kalax.0037s0115, Kalax.0037s0120, Kalax.0037s0129, Kalax.0038s0021, Kalax.0038s0033, Kalax.0038s0052, Kalax.0038s0072, Kalax.0038s0079, Kalax.0038s0088, Kalax.0038s0094, Kalax.0038s0103, Kalax.0038s0104, Kalax.0038s0136, Kalax.0038s0137, Kalax.0038s0176, Kalax.0039s0021, Kalax.0039s0033, Kalax.0039s0034, Kalax.0039s0047, Kalax.0039s0063, Kalax.0039s0106, Kalax.0039s0107, Kalax.0039s0120, Kalax.0039s0135, Kalax.0039s0167,
Kalax.0040s0025, Kalax.0040s0053, Kalax.0040s0067, Kalax.0040s0120, Kalax.0041s0028, Kalax.0041s0057, Kalax.0041s0061, Kalax.0042s0015, Kalax.0042s0058, Kalax.0042s0097, Kalax.0042s0100, Kalax.0042s0127, Kalax.0042s0130, Kalax.0042s0134, Kalax.0042s0162, Kalax.0043s0004, Kalax.0043s0005, Kalax.0043s0013, Kalax.0043s0031, Kalax.0043s0043, Kalax.0043s0050, Kalax.0043s0055, Kalax.0043s0058, Kalax.0043s0068, Kalax.0043s0092,
Kalax.0043s0131, Kalax.0044s0009, Kalax.0044s0035, Kalax.0044s0050, Kalax.0044s0071, Kalax.0044s0091, Kalax.0044s0101, Kalax.0044s0116, Kalax.0044s0159, Kalax.0045s0019, Kalax.0045s0020, Kalax.0045s0023, Kalax.0045s0041, Kalax.0045s0045, Kalax.0045s0080, Kalax.0045s0109, Kalax.0046s0005, Kalax.0046s0034, Kalax.0046s0068, Kalax.0046s0094, Kalax.0047s0054, Kalax.0048s0003, Kalax.0048s0093, Kalax.0048s0121, Kalax.0049s0002,
Kalax.0049s0036, Kalax.0049s0060, Kalax.0049s0105, Kalax.0050s0016, Kalax.0050s0028, Kalax.0050s0039, Kalax.0050s0041, Kalax.0050s0072, Kalax.0050s0094, Kalax.0050s0118, Kalax.0051s0033, Kalax.0051s0040, Kalax.0052s0007, Kalax.0052s0022, Kalax.0052s0024, Kalax.0052s0124, Kalax.0053s0085, Kalax.0054s0059, Kalax.0054s0092, Kalax.0054s0118, Kalax.0055s0038, Kalax.0056s0034, Kalax.0056s0039, Kalax.0056s0040, Kalax.0056s0053,
Kalax.0056s0100, Kalax.0056s0115, Kalax.0057s0010, Kalax.0057s0047, Kalax.0057s0055, Kalax.0057s0132, Kalax.0057s0157, Kalax.0058s0012, Kalax.0058s0025, Kalax.0058s0044, Kalax.0058s0047, Kalax.0058s0078, Kalax.0058s0089, Kalax.0058s0100, Kalax.0059s0055, Kalax.0059s0065, Kalax.0060s0025, Kalax.0060s0040, Kalax.0060s0066, Kalax.0060s0102, Kalax.0060s0131, Kalax.0061s0005, Kalax.0061s0031, Kalax.0061s0050, Kalax.0061s0083,
Kalax.0061s0112, Kalax.0061s0126, Kalax.0061s0140, Kalax.0061s0145, Kalax.0061s0148, Kalax.0061s0159, Kalax.0061s0160, Kalax.0062s0043, Kalax.0062s0053, Kalax.0062s0065, Kalax.0062s0073, Kalax.0062s0086, Kalax.0062s0100, Kalax.0062s0103, Kalax.0062s0104, Kalax.0063s0011, Kalax.0063s0035, Kalax.0063s0091, Kalax.0063s0093, Kalax.0063s0101, Kalax.0063s0126, Kalax.0063s0129, Kalax.0064s0070, Kalax.0064s0082, Kalax.0065s0039,
Kalax.0065s0048, Kalax.0065s0065, Kalax.0065s0089, Kalax.0066s0022, Kalax.0066s0026, Kalax.0066s0029, Kalax.0066s0071, Kalax.0066s0078, Kalax.0066s0097, Kalax.0067s0011, Kalax.0067s0017, Kalax.0067s0026, Kalax.0067s0049, Kalax.0067s0095, Kalax.0067s0121, Kalax.0068s0031, Kalax.0068s0040, Kalax.0068s0064, Kalax.0068s0086, Kalax.0069s0049, Kalax.0069s0055, Kalax.0069s0058, Kalax.0069s0067, Kalax.0069s0071, Kalax.0069s0078,
Kalax.0070s0023, Kalax.0070s0029, Kalax.0070s0033, Kalax.0070s0037, Kalax.0070s0066, Kalax.0071s0006, Kalax.0071s0007, Kalax.0071s0047, Kalax.0071s0049, Kalax.0072s0051, Kalax.0072s0075, Kalax.0073s0014, Kalax.0073s0040, Kalax.0073s0044, Kalax.0073s0058, Kalax.0073s0060, Kalax.0073s0071, Kalax.0073s0090, Kalax.0074s0029, Kalax.0075s0002, Kalax.0075s0018, Kalax.0075s0051, Kalax.0075s0052, Kalax.0075s0054, Kalax.0075s0066,
Kalax.0075s0076, Kalax.0075s0077, Kalax.0076s0013, Kalax.0077s0003, Kalax.0077s0057, Kalax.0077s0067, Kalax.0077s0074, Kalax.0078s0077, Kalax.0078s0088, Kalax.0079s0054, Kalax.0079s0069, Kalax.0080s0004, Kalax.0080s0005, Kalax.0080s0024, Kalax.0080s0025, Kalax.0080s0033, Kalax.0080s0045, Kalax.0080s0052, Kalax.0081s0008, Kalax.0081s0035, Kalax.0081s0057, Kalax.0081s0093, Kalax.0081s0102, Kalax.0082s0021, Kalax.0082s0070,
Kalax.0082s0081, Kalax.0082s0084, Kalax.0083s0003, Kalax.0083s0029, Kalax.0083s0034, Kalax.0083s0054, Kalax.0084s0029, Kalax.0084s0052, Kalax.0084s0058, Kalax.0085s0016, Kalax.0085s0026, Kalax.0085s0093, Kalax.0085s0119, Kalax.0086s0022, Kalax.0086s0038, Kalax.0086s0082, Kalax.0087s0002, Kalax.0087s0016, Kalax.0087s0017, Kalax.0087s0065, Kalax.0088s0005, Kalax.0088s0030, Kalax.0088s0043, Kalax.0088s0054, Kalax.0088s0064,
Kalax.0088s0066, Kalax.0088s0077, Kalax.0088s0079, Kalax.0089s0017, Kalax.0089s0064, Kalax.0089s0079, Kalax.0089s0080, Kalax.0090s0009, Kalax.0090s0031, Kalax.0090s0048, Kalax.0090s0070, Kalax.0090s0072, Kalax.0090s0075, Kalax.0090s0077, Kalax.0091s0004, Kalax.0091s0066, Kalax.0091s0068, Kalax.0091s0073, Kalax.0091s0096, Kalax.0091s0109, Kalax.0092s0005, Kalax.0092s0009, Kalax.0092s0071, Kalax.0093s0051, Kalax.0093s0055,
Kalax.0093s0056, Kalax.0093s0064, Kalax.0094s0016, Kalax.0094s0017, Kalax.0095s0088, Kalax.0096s0030, Kalax.0096s0063, Kalax.0096s0078, Kalax.0097s0013, Kalax.0097s0020, Kalax.0097s0026, Kalax.0097s0027, Kalax.0097s0028, Kalax.0097s0047, Kalax.0097s0049, Kalax.0097s0093, Kalax.0098s0030, Kalax.0098s0033, Kalax.0098s0063, Kalax.0099s0051, Kalax.0100s0003, Kalax.0100s0011, Kalax.0100s0034, Kalax.0100s0092, Kalax.0102s0011,
Kalax.0102s0018, Kalax.0102s0019, Kalax.0102s0025, Kalax.0102s0043, Kalax.0102s0046, Kalax.0102s0065, Kalax.0102s0077, Kalax.0102s0085, Kalax.0103s0014, Kalax.0103s0068, Kalax.0103s0078, Kalax.0103s0092, Kalax.0104s0008, Kalax.0104s0017, Kalax.0104s0021, Kalax.0105s0013, Kalax.0105s0020, Kalax.0105s0045, Kalax.0105s0049, Kalax.0105s0068, Kalax.0107s0015, Kalax.0107s0025, Kalax.0107s0048, Kalax.0107s0051, Kalax.0107s0060,
Kalax.0108s0007, Kalax.0108s0031, Kalax.0108s0043, Kalax.0108s0051, Kalax.0109s0049, Kalax.0109s0093, Kalax.0110s0017, Kalax.0110s0032, Kalax.0110s0040, Kalax.0110s0079, Kalax.0110s0088, Kalax.0110s0089, Kalax.0110s0092, Kalax.0112s0048, Kalax.0112s0057, Kalax.0112s0076, Kalax.0112s0095, Kalax.0112s0096, Kalax.0114s0023, Kalax.0114s0046, Kalax.0114s0054, Kalax.0114s0116, Kalax.0114s0118, Kalax.0115s0036, Kalax.0116s0017,
Kalax.0117s0038, Kalax.0117s0084, Kalax.0118s0004, Kalax.0118s0035, Kalax.0118s0051, Kalax.0119s0003, Kalax.0119s0004, Kalax.0119s0027, Kalax.0119s0032, Kalax.0119s0049, Kalax.0119s0054, Kalax.0120s0035, Kalax.0120s0053, Kalax.0122s0034, Kalax.0122s0042, Kalax.0122s0046, Kalax.0122s0062, Kalax.0122s0063, Kalax.0124s0002, Kalax.0124s0040, Kalax.0124s0041, Kalax.0125s0030, Kalax.0125s0033, Kalax.0125s0034, Kalax.0125s0038,
Kalax.0125s0040, Kalax.0126s0021, Kalax.0126s0041, Kalax.0126s0065, Kalax.0126s0066, Kalax.0127s0013, Kalax.0127s0029, Kalax.0127s0064, Kalax.0127s0074, Kalax.0128s0032, Kalax.0128s0038, Kalax.0129s0047, Kalax.0130s0006, Kalax.0130s0038, Kalax.0130s0042, Kalax.0130s0068, Kalax.0130s0081, Kalax.0130s0085, Kalax.0131s0061, Kalax.0131s0081, Kalax.0132s0013, Kalax.0132s0019, Kalax.0132s0020, Kalax.0132s0040, Kalax.0132s0041,
Kalax.0132s0043, Kalax.0133s0027, Kalax.0133s0065, Kalax.0134s0040, Kalax.0134s0046, Kalax.0135s0009, Kalax.0135s0029, Kalax.0135s0054, Kalax.0135s0076, Kalax.0136s0003, Kalax.0136s0029, Kalax.0136s0033, Kalax.0136s0048, Kalax.0136s0056, Kalax.0136s0082, Kalax.0136s0089, Kalax.0136s0090, Kalax.0136s0095, Kalax.0136s0133, Kalax.0137s0004, Kalax.0137s0015, Kalax.0137s0023, Kalax.0137s0038, Kalax.0137s0041, Kalax.0137s0042,
Kalax.0137s0068, Kalax.0138s0011, Kalax.0138s0018, Kalax.0138s0045, Kalax.0138s0059, Kalax.0139s0071, Kalax.0139s0084, Kalax.0140s0007, Kalax.0140s0019, Kalax.0140s0047, Kalax.0140s0053, Kalax.0140s0073, Kalax.0140s0096, Kalax.0140s0097, Kalax.0141s0010, Kalax.0141s0060, Kalax.0141s0061, Kalax.0142s0015, Kalax.0142s0028, Kalax.0143s0020, Kalax.0143s0043, Kalax.0144s0009, Kalax.0144s0053, Kalax.0145s0002, Kalax.0145s0027,
Kalax.0145s0041, Kalax.0145s0043, Kalax.0145s0051, Kalax.0146s0002, Kalax.0146s0025, Kalax.0146s0030, Kalax.0146s0055, Kalax.0146s0081, Kalax.0147s0011, Kalax.0147s0018, Kalax.0148s0005, Kalax.0148s0039, Kalax.0149s0023, Kalax.0149s0060, Kalax.0150s0025, Kalax.0151s0027, Kalax.0152s0004, Kalax.0152s0009, Kalax.0152s0029, Kalax.0152s0075, Kalax.0153s0020, Kalax.0154s0006, Kalax.0154s0049, Kalax.0155s0002, Kalax.0155s0057,
Kalax.0156s0061, Kalax.0156s0067, Kalax.0157s0022, Kalax.0157s0051, Kalax.0158s0067, Kalax.0159s0017, Kalax.0159s0059, Kalax.0160s0012, Kalax.0160s0038, Kalax.0160s0041, Kalax.0161s0002, Kalax.0161s0007, Kalax.0161s0008, Kalax.0162s0010, Kalax.0162s0052, Kalax.0162s0058, Kalax.0162s0075, Kalax.0162s0079, Kalax.0162s0102, Kalax.0163s0025, Kalax.0163s0029, Kalax.0164s0016, Kalax.0164s0026, Kalax.0164s0052, Kalax.0164s0057,
Kalax.0164s0063, Kalax.0164s0099, Kalax.0165s0010, Kalax.0165s0029, Kalax.0165s0032, Kalax.0165s0041, Kalax.0165s0054, Kalax.0165s0058, Kalax.0165s0063, Kalax.0166s0001, Kalax.0166s0013, Kalax.0166s0036, Kalax.0166s0038, Kalax.0166s0072, Kalax.0166s0078, Kalax.0166s0079, Kalax.0168s0019, Kalax.0168s0037, Kalax.0169s0011, Kalax.0169s0026, Kalax.0170s0013, Kalax.0170s0015, Kalax.0170s0036, Kalax.0170s0065, Kalax.0170s0067,
Kalax.0171s0010, Kalax.0171s0043, Kalax.0172s0002, Kalax.0173s0006, Kalax.0173s0014, Kalax.0173s0035, Kalax.0174s0012, Kalax.0175s0003, Kalax.0176s0003, Kalax.0176s0006, Kalax.0176s0010, Kalax.0176s0035, Kalax.0176s0056, Kalax.0176s0062, Kalax.0177s0009, Kalax.0177s0023, Kalax.0177s0054, Kalax.0177s0064, Kalax.0177s0068, Kalax.0177s0069, Kalax.0178s0047, Kalax.0178s0080, Kalax.0178s0084, Kalax.0178s0091, Kalax.0178s0092,
Kalax.0179s0008, Kalax.0179s0012, Kalax.0179s0013, Kalax.0179s0073, Kalax.0179s0078, Kalax.0180s0028, Kalax.0180s0034, Kalax.0180s0044, Kalax.0181s0004, Kalax.0181s0046, Kalax.0181s0061, Kalax.0181s0070, Kalax.0181s0071, Kalax.0182s0018, Kalax.0182s0031, Kalax.0182s0042, Kalax.0182s0068, Kalax.0183s0026, Kalax.0184s0034, Kalax.0185s0034, Kalax.0185s0050, Kalax.0185s0053, Kalax.0186s0013, Kalax.0186s0016, Kalax.0186s0018,
Kalax.0186s0032, Kalax.0186s0037, Kalax.0186s0040, Kalax.0187s0011, Kalax.0187s0013, Kalax.0187s0047, Kalax.0188s0036, Kalax.0189s0030, Kalax.0189s0040, Kalax.0189s0046, Kalax.0189s0068, Kalax.0190s0003, Kalax.0190s0026, Kalax.0190s0046, Kalax.0190s0055, Kalax.0191s0022, Kalax.0191s0049, Kalax.0192s0019, Kalax.0192s0023, Kalax.0192s0025, Kalax.0192s0044, Kalax.0193s0003, Kalax.0193s0015, Kalax.0193s0063, Kalax.0195s0023,
Kalax.0195s0024, Kalax.0196s0046, Kalax.0196s0051, Kalax.0196s0055, Kalax.0196s0056, Kalax.0196s0067, Kalax.0196s0068, Kalax.0196s0069, Kalax.0197s0026, Kalax.0198s0006, Kalax.0198s0008, Kalax.0198s0015, Kalax.0198s0022, Kalax.0199s0012, Kalax.0199s0030, Kalax.0201s0035, Kalax.0201s0044, Kalax.0201s0052, Kalax.0203s0017, Kalax.0203s0034, Kalax.0203s0038, Kalax.0203s0052, Kalax.0204s0010, Kalax.0204s0048, Kalax.0204s0086,
Kalax.0205s0003, Kalax.0205s0061, Kalax.0206s0002, Kalax.0206s0004, Kalax.0206s0016, Kalax.0206s0049, Kalax.0207s0005, Kalax.0207s0006, Kalax.0207s0009, Kalax.0209s0018, Kalax.0209s0023, Kalax.0210s0005, Kalax.0210s0066, Kalax.0210s0075, Kalax.0211s0015, Kalax.0212s0017, Kalax.0213s0001, Kalax.0213s0050, Kalax.0214s0009, Kalax.0214s0013, Kalax.0215s0010, Kalax.0216s0004, Kalax.0216s0020, Kalax.0217s0024, Kalax.0217s0055,
Kalax.0217s0056, Kalax.0217s0065, Kalax.0217s0077, Kalax.0217s0079, Kalax.0218s0028, Kalax.0218s0059, Kalax.0220s0049, Kalax.0220s0055, Kalax.0221s0022, Kalax.0222s0008, Kalax.0222s0024, Kalax.0222s0025, Kalax.0222s0029, Kalax.0223s0016, Kalax.0225s0045, Kalax.0226s0012, Kalax.0226s0013, Kalax.0226s0014, Kalax.0226s0050, Kalax.0227s0010, Kalax.0227s0015, Kalax.0227s0031, Kalax.0227s0032, Kalax.0229s0039, Kalax.0229s0053,
Kalax.0229s0061, Kalax.0229s0072, Kalax.0229s0073, Kalax.0230s0023, Kalax.0230s0043, Kalax.0230s0044, Kalax.0231s0023, Kalax.0231s0046, Kalax.0232s0013, Kalax.0232s0040, Kalax.0232s0051, Kalax.0233s0003, Kalax.0233s0025, Kalax.0233s0029, Kalax.0233s0031, Kalax.0233s0039, Kalax.0233s0043, Kalax.0234s0009, Kalax.0234s0029, Kalax.0235s0043, Kalax.0236s0008, Kalax.0236s0021, Kalax.0236s0029, Kalax.0237s0051, Kalax.0238s0015
